One subsystem of EMBL GEMs Paenibacillus sanguinis 2301083 DSM 16941, a genome-scale metabolic model of Paenibacillus sanguinis 2301083 DSM 16941: 4 reactions and 3 genes.
The model file names no subsystems; reactions are grouped by the subsystem or pathway that their identifiers have in BiGG, VMH, KEGG or MetaCyc, so a group may be only a fragment of its pathway.

- Alpha-D-Galactose 1-phosphate + H+ + UTP ⇌ Diphosphate + UDPgalactose in the cytosol. Galactose 1 phosphate uridylyltransferase (EC 2.7.7.64), encoded by WP_018753152.1.
- H2O + Raffinose → D-Galactose + Sucrose in the cytosol. Raffinose galactohydrolase (EC 3.2.1.22), encoded by WP_018750794.1.
- H2O + Tryptophanyl-beta-D-glucuronide → D-Glucuronate + H+ + L-Tryptophan in the cytosol. Beta-glucuronidase (tryptophanyl), encoded by WP_018751950.1.
- L-Tryptophan + UDP-D-glucuronate ⇌ UDP + Tryptophanyl-beta-D-glucuronide in the cytosol. Glucuronosyltransferase (tryptophanyl), no gene assigned.

Genes: WP_018753152.1, WP_018751950.1, WP_018750794.1

Subsystem: Galactose metabolism